Transport, extracellular in Faecalicatena fissicatena KCTC 15010
Subsystem of EMBL GEMs Faecalicatena fissicatena KCTC 15010, a genome-scale metabolic model of Faecalicatena fissicatena KCTC 15010. It holds 38 reactions and 24 genes.
The model file names no subsystems; reactions are grouped by the subsystem or pathway that their identifiers have in BiGG, VMH, KEGG or MetaCyc, so a group may be only a fragment of its pathway.

- Acetaldehyde [extracellular space] <-> Acetaldehyde [cytosol]. Acetaldehyde reversible transport, spontaneous (no gene).
- N-Acetylneuraminate [extracellular space] + H+ [extracellular space] -> N-Acetylneuraminate [cytosol] + H+ [cytosol]. N-acetylneuraminate proton symport, no gene assigned.
- 2-Oxoglutarate [extracellular space] + H+ [extracellular space] <-> 2-Oxoglutarate [cytosol] + H+ [cytosol]. 2 oxoglutarate reversible transport via symport, encoded by WP_009005527.1.
- L-Alanine [extracellular space] + H+ [extracellular space] <-> L-Alanine [cytosol] + H+ [cytosol]. L alanine reversible transport via proton symport, encoded by WP_047777521.1.
- L-Alanine [extracellular space] + Sodium [extracellular space] -> L-Alanine [cytosol] + Sodium [cytosol]. Alanine-Sodium symporter, encoded by WP_009002925.1 or WP_047777521.1.
- D Arabinose [extracellular space] <-> D Arabinose [cytosol]. D arabinose reversible transport, no gene assigned.
- L-Arginine [extracellular space] + H+ [extracellular space] -> L-Arginine [cytosol] + H+ [cytosol]. L arganine reversible transport via proton symport, encoded by WP_009005767.1.
- L-Arginine [extracellular space] <-> L-Arginine [cytosol]. ARGtiDF, encoded by WP_009002006.1.
- Butyrate (n-C4:0) [extracellular space] + H+ [extracellular space] <-> Butyrate (n-C4:0) [cytosol] + H+ [cytosol]. Butyrate transport via proton symport, reversible, no gene assigned.
- Benzoate [extracellular space] <-> Benzoate [cytosol]. Benzoate transport (diffusion), spontaneous (no gene).
- 1,5-Diaminopentane [cytosol] + H+ [extracellular space] + L-Lysine [extracellular space] -> H+ [cytosol] + L-Lysine [cytosol] + 1,5-Diaminopentane [extracellular space]. Lysine/Cadaverine antiporter, no gene assigned.
- L-Lysine [extracellular space] <-> L-Lysine [cytosol]. LYStiDF, encoded by WP_009002006.1.
- Choline [extracellular space] + H+ [extracellular space] <-> Choline [cytosol] + H+ [cytosol]. Choline transport via proton symport, encoded by WP_009002814.1.
- CO2 [extracellular space] <-> CO2 [cytosol]. CO2 transporter via diffusion, spontaneous (no gene).
- Carbon monoxide [cytosol] <-> Carbon monoxide [extracellular space]. CO transporter via diffusion, no gene assigned.
- Deoxycytidine [extracellular space] + H+ [extracellular space] -> Deoxycytidine [cytosol] + H+ [cytosol]. Deoxycytidine transport in via proton symport, no gene assigned.
- ATP [cytosol] + H2O [cytosol] + Deoxyribose [extracellular space] -> ADP [cytosol] + H+ [cytosol] + Phosphate [cytosol] + Deoxyribose [cytosol]. Deoxyribose transport via ABC system, encoded by WP_009002041.1 and WP_009002447.1 and WP_047774260.1 and WP_047774304.1.
- L-Fucose [extracellular space] + H+ [extracellular space] <-> L-Fucose [cytosol] + H+ [cytosol]. L-fucose transport via proton symport, no gene assigned.
- D-Glucose [extracellular space] + H+ [extracellular space] -> D-Glucose [cytosol] + H+ [cytosol]. D-glucose transport in via proton symport, encoded by WP_047774510.1 or WP_047775930.1.
- Glycine [extracellular space] + H+ [extracellular space] <-> Glycine [cytosol] + H+ [cytosol]. Glycine reversible transport via proton symport, encoded by WP_047777521.1.
- Guanine [extracellular space] + H+ [extracellular space] -> Guanine [cytosol] + H+ [cytosol]. Guanine reversible transport via proton symport, encoded by WP_009002486.1.
- H2O [extracellular space] <-> H2O [cytosol]. H2O transport via diffusion, spontaneous (no gene).
- Hydrogen sulfide [extracellular space] <-> Hydrogen sulfide [cytosol]. H2St, spontaneous (no gene).
- H+ [extracellular space] + Hypoxanthine [extracellular space] -> H+ [cytosol] + Hypoxanthine [cytosol]. Hypoxanthine reversible transport via proton symport, encoded by WP_009002486.1.
- H+ [extracellular space] + Potassium [extracellular space] -> H+ [cytosol] + Potassium [cytosol]. Potassium reversible transport  via proton symport, encoded by WP_009001564.1 or WP_009002919.1 or (WP_009001563.1 and WP_009002883.1).
- H+ [extracellular space] + D-Mannose [extracellular space] -> H+ [cytosol] + D-Mannose [cytosol]. D mannose transport in via proton symport, encoded by WP_047774510.1.
- Sodium [cytosol] + H+ [extracellular space] -> H+ [cytosol] + Sodium [extracellular space]. Sodium proton antiporter  HNA is 11, encoded by WP_009003324.1 or WP_009005262.1 or WP_035312636.1 or WP_047772563.1 or WP_047774699.1.
- Ammonium [extracellular space] <-> Ammonium [cytosol]. Ammonia reversible transport, encoded by WP_084727571.1 (can also be spontaneous).
- Nitric oxide [extracellular space] <-> Nitric oxide [cytosol]. NO transport (diffusion), no gene assigned.
- O2 [extracellular space] <-> O2 [cytosol]. O2 transport  diffusion, spontaneous (no gene).
- Sodium [extracellular space] + (R)-Pantothenate [extracellular space] <-> Sodium [cytosol] + (R)-Pantothenate [cytosol]. Pantothenate sodium symporter, encoded by WP_047776341.1.
- H+ [extracellular space] + L-Proline [extracellular space] <-> H+ [cytosol] + L-Proline [cytosol]. L proline reversible transport via proton symport, encoded by WP_047776341.1.
- Sodium [extracellular space] + L-Proline [extracellular space] -> Sodium [cytosol] + L-Proline [cytosol]. Na+/Proline-L symporter, encoded by WP_047776341.1.
- Spermidine [cytosol] + H+ [extracellular space] -> H+ [cytosol] + Spermidine [extracellular space]. Spermidine transport out via proton antiport, no gene assigned.
- H+ [extracellular space] + Succinate [extracellular space] <-> H+ [cytosol] + Succinate [cytosol]. Succinate transport via proton symport, encoded by WP_009005527.1.
- Urea [extracellular space] <-> Urea [cytosol]. Urea transport via facilitate diffusion, no gene assigned.
- Ornithine [extracellular space] <-> Ornithine [cytosol]. Ornithine transport via diffusion, encoded by WP_009002006.1.
- Ornithine [cytosol] + Putrescine [extracellular space] <-> Putrescine [cytosol] + Ornithine [extracellular space]. Putrescine/ornithine antiporter, encoded by WP_009005767.1.